AMP biosynthesis via salvage pathway in Epidermidibacterium keratini

Class: Purine metabolism. Proteins placed by automatic annotation (unreviewed entries).

Sub-pathway: AMP from ADP
Step 1 of 1: adenylate kinase (EC 2.7.4.3). Genes: adk (EK0264_14440, A0A7L4YQ13)
  AMP + ATP = 2 ADP [RHEA:12973]

Sub-pathway: AMP from adenine
Step 1 of 1: adenine phosphoribosyltransferase (EC 2.4.2.7). Genes: apt (EK0264_01255, A0A7L4YJH6)
  AMP + diphosphate = 5-phospho-alpha-D-ribose 1-diphosphate + adenine [RHEA:16609]
